A KEGG organism pathway
Organism: Mesomycoplasma hyopneumoniae 232 (Prokaryotes > Bacteria > Mycoplasmatota > Mesomycoplasma)
The steps and any description are KEGG's general ones. This genome's genes are matched to them by orthology.

## Genes
  secA (mhp295): preprotein translocase subunit SecA [K03070; EC 7.4.2.8]
  mhp658: preprotein translocase subunit SecE [K03073]
  mhp039: preprotein translocase subunit SecG [K03075]
  secY (mhp207): preprotein translocase subunit SecY [K03076]
  ffh (mhp060): signal recognition particle subunit SRP54 [K03106; EC 3.6.5.4]
  ftsY (mhp008): fused signal recognition particle receptor [K03110]
  mhp697: YidC/Oxa1 family membrane protein insertase [K03217]
  oppF (mhp166): oligopeptide transport system ATP-binding protein [K10823]
  oppF (mhp498): oligopeptide transport system ATP-binding protein [K10823]
  secD (mhp139): SecD/SecF fusion protein [K12257]
  mhp164: oligopeptide transport system substrate-binding protein [K15580]
  oppB (mhp169): oligopeptide transport system permease protein [K15581]
  oppB (mhp501): oligopeptide transport system permease protein [K15581]
  oppC (mhp168): oligopeptide transport system permease protein [K15582]
  oppC (mhp500): oligopeptide transport system permease protein [K15582]
  oppD (mhp167): oligopeptide transport system ATP-binding protein [K15583]
  oppD (mhp499): oligopeptide transport system ATP-binding protein [K15583]

The pathway described above: Quorum sensing - Mesomycoplasma hyopneumoniae 232
KEGG pathway mhy02024
Class: Cellular Processes > Cellular community - prokaryotes
